# Mismatch repair - Anopheles arabiensis
KEGG pathway aara03430
Organism: Anopheles arabiensis (Eukaryotes > Animals > Insects > Diptera)
Projected from a reference pathway through KEGG orthologs, so not all of it need apply to this organism.
Class: Genetic Information Processing > Replication and repair

[Genes]
* mtSSB (120908803): single-stranded DNA-binding protein, mitochondrial [K03111]
* Pms2 (120895566): mismatch repair endonuclease PMS2 [K10858]
* Mlh1 (120904762): DNA mismatch repair protein Mlh1 [K08734]
* Msh6 (120896314): probable DNA mismatch repair protein Msh6 [K08737]
* spel1 (120903201): DNA mismatch repair protein spellchecker 1 [K08735]
* Gnf1 (120895715): replication factor C subunit 1 [K10754]
* RfC4 (120895667): replication factor C subunit 2 [K10755]
* 120896380: replication factor C subunit 4 [K10755]
* RfC3 (120898158): replication factor C subunit 5 [K10756]
* RfC38 (120901677): replication factor C subunit 3 [K10756]
* PCNA (120904172): proliferating cell nuclear antigen [K04802]
* tos (120896155): exonuclease 1 [K10746; EC 3.1.-.-]
* RpA-70 (120895961): replication protein A 70 kDa DNA-binding subunit [K07466]
* RPA2 (120901382): replication protein A 32 kDa subunit [K10739]
* 120900256: replication protein A 14 kDa subunit B-like [K10740]
* PolD1 (120902132): DNA polymerase delta catalytic subunit [K02327; EC 2.7.7.7]
* PolD2 (120902551): DNA polymerase delta subunit 2 isoform X1 [K02328]
* PolD3 (120901523): DNA polymerase delta subunit 3 [K03504]
* DNAlig1 (120905177): DNA ligase 1 isoform X1 [K10747; EC 6.5.1.1, 6.5.1.6, 6.5.1.7]
